One subsystem of EMBL GEMs Andreprevotia chitinilytica DSM 18519, a genome-scale metabolic model of Andreprevotia chitinilytica DSM 18519: 52 reactions and 20 genes.
The model file names no subsystems; reactions are grouped by the subsystem or pathway that their identifiers have in BiGG, VMH, KEGG or MetaCyc, so a group may be only a fragment of its pathway.

1. Acyl-CoA dehydrogenase (butanoyl-CoA), EC 1.3.99.3
   Butanoyl-CoA + FAD <=> Crotonoyl-CoA + FADH2  (cytosol)
   Genes: WP_035055194.1

2. 3-hydroxyacyl-CoA dehydratase (3-hydroxybutanoyl-CoA), EC 4.2.1.55
   (S)-3-Hydroxybutanoyl-CoA <=> Crotonoyl-CoA + H2O  (cytosol)
   Genes: WP_035054644.1

3. Acyl-CoA dehydrogenase (hexanoyl-CoA), EC 1.3.99.3
   FAD + Hexanoyl-CoA (n-C6:0CoA) <=> FADH2 + Trans-Hex-2-enoyl-CoA  (cytosol)
   Genes: WP_035055194.1

4. 3-hydroxyacyl-CoA dehydratase (3-hydroxyhexanoyl-CoA), EC 4.2.1.74
   (S)-3-Hydroxyhexanoyl-CoA <=> H2O + Trans-Hex-2-enoyl-CoA  (cytosol)
   Genes: WP_035053053.1 or WP_035054644.1

5. Acyl-CoA dehydrogenase (octanoyl-CoA), EC 1.3.99.3
   FAD + Octanoyl-CoA (n-C8:0CoA) <=> FADH2 + Trans-Oct-2-enoyl-CoA  (cytosol)
   Genes: WP_035055194.1

6. 3-hydroxyacyl-CoA dehydratase (3-hydroxyoctanoyl-CoA), EC 4.2.1.74
   (S)-3-Hydroxyoctanoyl-CoA <=> H2O + Trans-Oct-2-enoyl-CoA  (cytosol)
   Genes: WP_035053053.1 or WP_035054644.1

7. Acyl-CoA dehydrogenase (dodecanoyl-CoA), EC 1.3.99.3
   Dodecanoyl-CoA (n-C12:0CoA) + FAD => Trans-Dodec-2-enoyl-CoA + FADH2  (cytosol)
   Genes: WP_035055194.1

8. 3-hydroxyacyl-CoA dehydratase (3-hydroxydodecanoyl-CoA), EC 4.2.1.74
   (S)-3-Hydroxydodecanoyl-CoA <=> Trans-Dodec-2-enoyl-CoA + H2O  (cytosol)
   Genes: WP_035054644.1

9. Acyl-CoA dehydrogenase (tetradecanoyl-CoA), EC 1.3.99.3
   FAD + Tetradecanoyl-CoA (n-C14:0CoA) <=> FADH2 + Trans-Tetradec-2-enoyl-CoA  (cytosol)
   Genes: WP_035055194.1

10. 3-cis-2-trans-enoyl-CoA isomerase, EC 5.3.3.8
   Tetradecenoyl-CoA (n-C14:1CoA) <=> Trans-Tetradec-2-enoyl-CoA  (cytosol)
   Genes: WP_035054644.1 or WP_051710270.1

11. 3-hydroxyacyl-CoA dehydratase (3-hydroxytetradecanoyl-CoA), EC 4.2.1.74
   (S)-3-Hydroxytetradecanoyl-CoA <=> H2O + Trans-Tetradec-2-enoyl-CoA  (cytosol)
   Genes: WP_035053053.1 or WP_035054644.1

12. Acyl-CoA dehydrogenase (octadecanoyl-CoA)
   FAD + Stearoyl-CoA (n-C18:0CoA) <=> FADH2 + Trans-Octadec-2-enoyl-CoA  (cytosol)
   Genes: WP_035055194.1

13. 3-cis-2-trans-enoyl-CoA isomerase, EC 5.3.3.8
   Octadecenoyl-CoA (n-C18:1CoA) <=> Trans-Octadec-2-enoyl-CoA  (cytosol)
   Genes: WP_035054644.1 or WP_051710270.1

14. 3-hydroxyacyl-CoA dehydratase (3-hydroxyoctadecanoyl-CoA), EC 4.2.1.134
   (S)-3-Hydroxyoctadecanoyl-CoA <=> H2O + Trans-Octadec-2-enoyl-CoA  (cytosol)
   Genes: WP_035054644.1

15. 3-cis-2-trans-enoyl-CoA isomerase, EC 5.3.3.8
   Hexadecenoyl-CoA (n-C16:1CoA) <=> Trans-Hexadec-2-enoyl-CoA  (cytosol)
   Genes: WP_035054644.1 or WP_051710270.1

16. Acyl-CoA dehydrogenase (hexadecanoyl-CoA), EC 1.3.99.3
   FAD + Palmitoyl-CoA (n-C16:0CoA) <=> FADH2 + Trans-Hexadec-2-enoyl-CoA  (cytosol)
   Genes: WP_035055194.1

17. 3-hydroxyacyl-CoA dehydratase (3-hydroxyhexadecanoyl-CoA), EC 4.2.1.74
   (S)-3-Hydroxyhexadecanoyl-CoA <=> H2O + Trans-Hexadec-2-enoyl-CoA  (cytosol)
   Genes: WP_035053053.1 or WP_035054644.1

18. 3-hydroxyacyl-CoA dehydrogenase (acetoacetyl-CoA), EC 1.1.1.35
   (S)-3-Hydroxybutanoyl-CoA + NAD+ => Acetoacetyl-CoA + H+ + NADH  (cytosol)
   Genes: WP_035054644.1 or WP_051710270.1

19. Acetyl-CoA C-acetyltransferase, EC 2.3.1.9
   2 Acetyl-CoA <=> Acetoacetyl-CoA + CoA  (cytosol)
   Genes: WP_035052797.1 or WP_035052863.1 or WP_035055202.1

20. 3-ketoacyl-CoA thiolase, EC 2.3.1.9
   Acetoacetyl-CoA + CoA => 2 Acetyl-CoA  (cytosol)
   Genes: WP_035052797.1

21. Acetyl-CoA C-acyltransferase (butanoyl-CoA) (r), EC 2.3.1.9
   Acetyl-CoA + Butanoyl-CoA <=> 3-Oxohexanoyl-CoA + CoA  (cytosol)
   Genes: WP_035052797.1 or WP_035052863.1 or WP_035055202.1

22. 3-hydroxyacyl-CoA dehydrogenase (3-oxohexanoyl-CoA), EC 1.1.1.35
   3-Oxohexanoyl-CoA + H+ + NADH <=> (S)-3-Hydroxyhexanoyl-CoA + NAD+  (cytosol)
   Genes: WP_035055200.1

23. 3-hydroxyacyl-CoA dehydrogenase (3-oxohexanoyl-CoA), EC 1.1.1.35
   (S)-3-Hydroxyhexanoyl-CoA + NAD+ => 3-Oxohexanoyl-CoA + H+ + NADH  (cytosol)
   Genes: WP_035054644.1 or WP_051710270.1

24. Acetyl-CoA C-acyltransferase (hexanoyl-CoA) (r), EC 2.3.1.9
   Acetyl-CoA + Hexanoyl-CoA (n-C6:0CoA) <=> 3-Oxooctanoyl-CoA + CoA  (cytosol)
   Genes: WP_035052797.1 or WP_035055202.1

25. 3-hydroxyacyl-CoA dehydrogenase (3-oxooctanoyl-CoA), EC 1.1.1.35
   3-Oxooctanoyl-CoA + H+ + NADH <=> (S)-3-Hydroxyoctanoyl-CoA + NAD+  (cytosol)
   Genes: WP_035055200.1

26. 3-hydroxyacyl-CoA dehydrogenase (3-oxooctanoyl-CoA), EC 1.1.1.35
   (S)-3-Hydroxyoctanoyl-CoA + NAD+ => 3-Oxooctanoyl-CoA + H+ + NADH  (cytosol)
   Genes: WP_035054644.1 or WP_051710270.1

27. Acetyl-CoA C-acyltransferase (octanoyl-CoA) (r), EC 2.3.1.9
   Acetyl-CoA + Octanoyl-CoA (n-C8:0CoA) <=> 3-Oxodecanoyl-CoA + CoA  (cytosol)
   Genes: WP_035052797.1 or WP_035055202.1

28. 3-hydroxyacyl-CoA dehydrogenase (3-oxodecanoyl-CoA), EC 1.1.1.35
   3-Oxodecanoyl-CoA + H+ + NADH <=> (S)-3-Hydroxydecanoyl-CoA + NAD+  (cytosol)
   Genes: WP_035055200.1

29. 3-hydroxyacyl-CoA dehydratase (3-hydroxydecanoyl-CoA), EC 4.2.1.74
   (S)-3-Hydroxydecanoyl-CoA <=> Trans-Dec-2-enoyl-CoA + H2O  (cytosol)
   Genes: WP_035053053.1 or WP_035054644.1

30. Acyl-CoA dehydrogenase (decanoyl-CoA), EC 1.3.99.3
   Decanoyl-CoA (n-C10:0CoA) + FAD <=> Trans-Dec-2-enoyl-CoA + FADH2  (cytosol)
   Genes: WP_035055194.1

31. 3-hydroxyacyl-CoA dehydrogenase (3-oxodecanoyl-CoA), EC 1.1.1.35
   (S)-3-Hydroxydecanoyl-CoA + NAD+ => 3-Oxodecanoyl-CoA + H+ + NADH  (cytosol)
   Genes: WP_035054644.1 or WP_051710270.1

32. Acetyl-CoA C-acyltransferase (dodecanoyl-CoA) (r), EC 2.3.1.9
   Acetyl-CoA + Dodecanoyl-CoA (n-C12:0CoA) <=> 3-Oxotetradecanoyl-CoA + CoA  (cytosol)
   Genes: WP_035052797.1 or WP_035055202.1

33. 3-hydroxyacyl-CoA dehydrogenase (3-oxotetradecanoyl-CoA), EC 1.1.1.35
   3-Oxotetradecanoyl-CoA + H+ + NADH <=> (S)-3-Hydroxytetradecanoyl-CoA + NAD+  (cytosol)
   Genes: WP_035055200.1

34. 3-hydroxyacyl-CoA dehydrogenase (3-oxotetradecanoyl-CoA), EC 1.1.1.35
   (S)-3-Hydroxytetradecanoyl-CoA + NAD+ => 3-Oxotetradecanoyl-CoA + H+ + NADH  (cytosol)
   Genes: WP_035054644.1 or WP_051710270.1

35. Acetyl-CoA C-acyltransferase (tetradecanoyl-CoA) (r), EC 2.3.1.9
   Acetyl-CoA + Tetradecanoyl-CoA (n-C14:0CoA) <=> 3-Oxohexadecanoyl-CoA + CoA  (cytosol)
   Genes: WP_035052797.1 or WP_035055202.1

36. 3-hydroxyacyl-CoA dehydrogenase (3-oxohexadecanoyl-CoA), EC 1.1.1.35
   3-Oxohexadecanoyl-CoA + H+ + NADH <=> (S)-3-Hydroxyhexadecanoyl-CoA + NAD+  (cytosol)
   Genes: WP_035055200.1

37. 3-hydroxyacyl-CoA dehydrogenase (3-oxohexadecanoyl-CoA), EC 1.1.1.35
   (S)-3-Hydroxyhexadecanoyl-CoA + NAD+ => 3-Oxohexadecanoyl-CoA + H+ + NADH  (cytosol)
   Genes: WP_035054644.1 or WP_051710270.1

38. Acetyl-CoA acyltransferase (hexadecanoyl-CoA), (r)
   3-Oxooctadecanoyl-CoA + CoA <=> Acetyl-CoA + Palmitoyl-CoA (n-C16:0CoA)  (cytosol)
   Genes: WP_035052797.1

39. Acetyl-CoA carboxylase, EC 6.4.1.2
   Acetyl-CoA + ATP + Bicarbonate => ADP + H+ + Malonyl-CoA + Phosphate  (cytosol)
   Genes: WP_035052725.1 and WP_035052727.1 and WP_035054137.1 and WP_035055503.1

40. Malonyl-CoA-ACP transacylase, EC 2.3.1.86
   Acyl carrier protein + Malonyl-CoA <=> CoA + Malonyl-[acyl-carrier protein]  (cytosol)
   Genes: WP_035056183.1 or (WP_035056177.1 and WP_035056183.1)

41. Fatty acid biosynthesis (n-C12:0)
   Acetoacetyl-ACP + 14 H+ + 4 Malonyl-[acyl-carrier protein] + 10 NADPH => 4 Acyl carrier protein + 4 CO2 + Dodecanoyl-ACP (n-C12:0ACP) + 5 H2O + 10 NADP+  (cytosol)
   Genes: WP_035055586.1 and WP_035056174.1 and WP_035056180.1 and WP_035060095.1

42. Acetyl-CoA ACP transacylase, EC 2.3.1.86
   Acyl carrier protein + Acetyl-CoA <=> Acetyl-ACP + CoA  (cytosol)
   Genes: WP_035056174.1 or WP_035056186.1 or WP_035056691.1 or (WP_035056177.1 and WP_035056186.1)

43. Beta-ketoacyl-ACP synthase, EC 2.3.1.86
   Acetyl-ACP + H+ + Malonyl-[acyl-carrier protein] => Acyl carrier protein + Acetoacetyl-ACP + CO2  (cytosol)
   Genes: WP_035056174.1 or WP_035056186.1 or WP_035056691.1

44. Fatty acid biosynthesis (n-C14:0)
   Acetoacetyl-ACP + 17 H+ + 5 Malonyl-[acyl-carrier protein] + 12 NADPH => 5 Acyl carrier protein + 5 CO2 + 6 H2O + Myristoyl-ACP (n-C14:0ACP) + 12 NADP+  (cytosol)
   Genes: WP_035055586.1 and WP_035056174.1 and WP_035056180.1 and WP_035060095.1

45. Fatty acid biosynthesis (n-C16:0)
   Acetoacetyl-ACP + 20 H+ + 6 Malonyl-[acyl-carrier protein] + 14 NADPH => 6 Acyl carrier protein + 6 CO2 + 7 H2O + 14 NADP+ + Palmitoyl-ACP (n-C16:0ACP)  (cytosol)
   Genes: WP_035055586.1 and WP_035056174.1 and WP_035056180.1 and WP_035060095.1

46. 3-hydroxy-myristoyl-ACP synthesis
   Dodecanoyl-ACP (n-C12:0ACP) + 2 H+ + Malonyl-[acyl-carrier protein] + NADPH => (R)-3-Hydroxytetradecanoyl-[acyl-carrier protein] + Acyl carrier protein + CO2 + NADP+  (cytosol)
   Genes: WP_035056174.1 and WP_035056180.1

47. Beta-ketoacyl-ACP synthase (2), EC 2.3.1.180
   Acetyl-CoA + H+ + Malonyl-[acyl-carrier protein] => Acetoacetyl-ACP + CO2 + CoA  (cytosol)
   Genes: WP_035056174.1 or WP_035056186.1 or WP_035056691.1

48. Malonyl-ACP decarboxylase, EC 4.1.1.87
   H+ + Malonyl-[acyl-carrier protein] => Acetyl-ACP + CO2  (cytosol)
   Genes: WP_035056174.1 or WP_035056186.1 or WP_035056691.1

49. 3-hydroxyacyl-CoA dehydrogenase (3-oxooctadecanoyl-CoA), EC 1.1.1.35
   (S)-3-Hydroxyoctadecanoyl-CoA + NAD+ => 3-Oxooctadecanoyl-CoA + H+ + NADH  (cytosol)
   Genes: WP_035054644.1 or WP_051710270.1

50. Acetyl-CoA C-acyltransferase (decanoyl-CoA) (r), EC 2.3.1.9
   3-Oxododecanoyl-CoA + CoA => Acetyl-CoA + Decanoyl-CoA (n-C10:0CoA)  (cytosol)
   Genes: WP_035052797.1 or WP_035055202.1

51. 3-hydroxyacyl-CoA dehydrogenase (3-oxododecanoyl-CoA), EC 1.1.1.35
   3-Oxododecanoyl-CoA + H+ + NADH <=> (S)-3-Hydroxydodecanoyl-CoA + NAD+  (cytosol)
   Genes: WP_035055200.1

52. 3-hydroxyacyl-CoA dehydrogenase (3-oxododecanoyl-CoA), EC 1.1.1.35
   (S)-3-Hydroxydodecanoyl-CoA + NAD+ => 3-Oxododecanoyl-CoA + H+ + NADH  (cytosol)
   Genes: WP_035054644.1 or WP_051710270.1

Genes: WP_035052797.1, WP_035052863.1, WP_035055202.1, WP_035052725.1, WP_035052727.1, WP_035054137.1, WP_035055503.1, WP_035055194.1, WP_035056174.1, WP_035056186.1, WP_035056691.1, WP_035056177.1, WP_035055586.1, WP_035056180.1, WP_035060095.1, WP_035054644.1, WP_051710270.1, WP_035053053.1, WP_035055200.1, WP_035056183.1

Subsystem: Membrane Lipid Metabolism